L-phenylalanine biosynthesis in Oidiodendron maius Zn

Class: Amino-acid biosynthesis. Proteins placed by automatic annotation (unreviewed entries).

Sub-pathway: phenylpyruvate from prephenate
Step 1 of 1: prephenate dehydratase (EC 4.2.1.51). Genes: OIDMADRAFT_101374 (A0A0C3HWY0)
  prephenate + H(+) = 3-phenylpyruvate + CO2 + H2O [RHEA:21648]
